Organism: Capsicum annuum
Source: MapMan bin assignment (PLAZA 5.0)

Genes assigned to this bin (1):
- CAN.G640.15

MapMan bin: Coenzyme metabolism > iron-sulfur cluster assembly machinery > mitochondrial ISC system > assembly phase > frataxin
Identifier: 7.11.2.1.3
Parent bin: Coenzyme metabolism > iron-sulfur cluster assembly machinery > mitochondrial ISC system > assembly phase
